Organism: Luteimonas wenzhouensis. Proteins placed by automatic annotation (unreviewed entries).

Sub-pathway: glycolate from 2-phosphoglycolate
Step 1 of 1: phosphoglycolate phosphatase (EC 3.1.3.18). Genes: gph (FQY79_06560, A0A5C5U1X7), gph (FQY79_00365, A0A5C5U7A3)
  2-phosphoglycolate + H2O = glycolate + phosphate [RHEA:14369]

Pathway: glycolate biosynthesis (organic acid metabolism) in Luteimonas wenzhouensis.
